A KEGG organism pathway
Organism: Metapseudomonas lalkuanensis (Prokaryotes > Bacteria > other Gammaproteobacteria > Metapseudomonas)
Derived from the reference map by orthology, which does not show that the pathway is active here.

Reaction sequence 1:
(1) GTP => 2,5-Diamino-6-(5-phospho-D-ribosylamino)pyrimidin-4(3H)-one. GTP + 4 H2O <=> Formate + 2,5-Diamino-6-(5-phospho-D-ribosylamino)pyrimidin-4(3H)-one + 2 Orthophosphate (R00425, EC 3.5.4.25). Catalysed by GTP cyclohydrolase II: ribA (FXN65_03290); 3,4-dihydroxy 2-butanone 4-phosphate synthase / GTP cyclohydrolase II: ribB (FXN65_03255), ribB (FXN65_05755).
(2) 2,5-Diamino-6-(5-phospho-D-ribosylamino)pyrimidin-4(3H)-one => 5-Amino-6-(5'-phosphoribosylamino)uracil. 2,5-Diamino-6-(5-phospho-D-ribosylamino)pyrimidin-4(3H)-one + H2O <=> 5-Amino-6-(5'-phosphoribosylamino)uracil + Ammonia (R03459, EC 3.5.4.26). Catalysed by diaminohydroxyphosphoribosylaminopyrimidine deaminase / 5-amino-6-(5-phosphoribosylamino)uracil reductase: ribD (FXN65_03245).
(3) 5-Amino-6-(5'-phosphoribosylamino)uracil => 5-Amino-6-(5'-phospho-D-ribitylamino)uracil. 5-Amino-6-(5'-phospho-D-ribitylamino)uracil + NADP+ <=> 5-Amino-6-(5'-phosphoribosylamino)uracil + NADPH + H+ (R03458, EC 1.1.1.193). Catalysed by diaminohydroxyphosphoribosylaminopyrimidine deaminase / 5-amino-6-(5-phosphoribosylamino)uracil reductase: ribD.
(4) 5-Amino-6-(5'-phospho-D-ribitylamino)uracil => 5-Amino-6-(1-D-ribitylamino)uracil. 5-Amino-6-(5'-phospho-D-ribitylamino)uracil + H2O <=> 5-Amino-6-(1-D-ribitylamino)uracil + Orthophosphate (R07280, EC 3.1.3.104). Catalysed by FMN hydrolase / 5-amino-6-(5-phospho-D-ribitylamino)uracil phosphatase: FXN65_27010.
(5) New starting compound: D-Ribulose 5-phosphate => L-3,4-Dihydroxybutan-2-one 4-phosphate. D-Ribulose 5-phosphate <=> L-3,4-Dihydroxybutan-2-one 4-phosphate + Formate (R07281, EC 4.1.99.12). Catalysed by 3,4-dihydroxy 2-butanone 4-phosphate synthase: ribB (FXN65_20260); 3,4-dihydroxy 2-butanone 4-phosphate synthase / GTP cyclohydrolase II: ribB.
(6) 5-Amino-6-(1-D-ribitylamino)uracil + L-3,4-Dihydroxybutan-2-one 4-phosphate => 6,7-Dimethyl-8-(D-ribityl)lumazine. 5-Amino-6-(1-D-ribitylamino)uracil + L-3,4-Dihydroxybutan-2-one 4-phosphate <=> 6,7-Dimethyl-8-(D-ribityl)lumazine + 2 H2O + Orthophosphate (R04457, EC 2.5.1.78). Catalysed by 6,7-dimethyl-8-ribityllumazine synthase: ribE (FXN65_03260).
(7) 6,7-Dimethyl-8-(D-ribityl)lumazine => Riboflavin. 2 6,7-Dimethyl-8-(D-ribityl)lumazine <=> Riboflavin + 5-Amino-6-(1-D-ribitylamino)uracil (R00066, EC 2.5.1.9). Catalysed by riboflavin synthase: FXN65_03250.
(8) Riboflavin => FMN. ATP + Riboflavin <=> ADP + FMN (R00549, EC 2.7.1.26). Catalysed by riboflavin kinase / FMN adenylyltransferase: ribF (FXN65_04255).
(9) FMN => FAD. ATP + FMN <=> Diphosphate + FAD (R00161, EC 2.7.7.2). Catalysed by riboflavin kinase / FMN adenylyltransferase: ribF.

Further reactions:
  FMN => Riboflavin. FMN + H2O <=> Riboflavin + Orthophosphate (R00548, EC 3.1.3.102). Catalysed by FMN hydrolase / 5-amino-6-(5-phospho-D-ribitylamino)uracil phosphatase: FXN65_27010.
  Reduced FMN => Dimethylbenzimidazole. Reduced FMN + Oxygen <=> Dimethylbenzimidazole + D-Erythrose 4-phosphate + H2O (R09083, EC 1.13.11.79). Catalysed by 5,6-dimethylbenzimidazole synthase: bluB (FXN65_19560).
  Dimethylallyl phosphate + Reduced FMN => Prenylated FMNH2. Dimethylallyl phosphate + Reduced FMN <=> Prenylated FMNH2 + Orthophosphate (R11225, EC 2.5.1.129). Catalysed by flavin prenyltransferase: FXN65_03540.
  FMN => Reduced FMN. Reduced FMN + NADP+ <=> FMN + NADPH + H+ (R05706, EC 1.5.1.38). Catalysed by FMN reductase: msuE (FXN65_08065).
  Dimethylallyl diphosphate => Dimethylallyl phosphate. Dimethylallyl diphosphate + H2O <=> Dimethylallyl phosphate + Orthophosphate (R12896, EC 3.6.1.-). Catalysed by ADP-ribose diphosphatase: FXN65_25510.

The pathway described above: Riboflavin metabolism - Metapseudomonas lalkuanensis
KEGG pathway plal00740
Class: Metabolism > Metabolism of cofactors and vitamins

Modules complete in this genome:
  Riboflavin biosynthesis, plants and bacteria, GTP => riboflavin/FMN/FAD (M00125)
